A KEGG organism pathway
Organism: Sediminicurvatus halobius (Prokaryotes > Bacteria > other Gammaproteobacteria > Sediminicurvatus)
Derived from the reference map by orthology, which does not show that the pathway is active here.

Reactions:
L-Selenocysteine => L-Alanine + Hydrogen selenide. L-Selenocysteine + Reduced acceptor <=> Hydrogen selenide + L-Alanine + Acceptor (R03599, EC 4.4.1.16). Catalysed by cysteine desulfurase / selenocysteine lyase: LMH63_05095.
Hydrogen selenide => Selenophosphoric acid. ATP + Hydrogen selenide + H2O <=> AMP + Selenophosphoric acid + Orthophosphate (R03595, EC 2.7.9.3). Catalysed by selenide, water dikinase: selD (LMH63_01335).
L-Seryl-tRNA(Sec) + Selenophosphoric acid => L-Selenocysteinyl-tRNA(Sec). L-Seryl-tRNA(Sec) + Selenophosphoric acid <=> L-Selenocysteinyl-tRNA(Sec) + Orthophosphate (R08219, EC 2.9.1.1). Catalysed by L-seryl-tRNA(Ser) seleniumtransferase: LMH63_07385.
Selenate => Adenylyl selenate. ATP + Selenate <=> Diphosphate + Adenylyl selenate (R04929, EC 2.7.7.4). Catalysed by sulfate adenylyltransferase: LMH63_03585.
Selenohomocysteine => L-Selenomethionine. Selenohomocysteine + 5-Methyltetrahydropteroyltri-L-glutamate <=> L-Selenomethionine + Tetrahydropteroyltri-L-glutamate (R09365, EC 2.1.1.13, 2.1.1.14). Catalysed by 5-methyltetrahydrofolate--homocysteine methyltransferase: metH (LMH63_03495); 5-methyltetrahydropteroyltriglutamate--homocysteine methyltransferase: metE (LMH63_17860).
L-Selenomethionine => Selenomethionyl-tRNA(Met). ATP + L-Selenomethionine + tRNA(Met) <=> AMP + Diphosphate + Selenomethionyl-tRNA(Met) (R04773, EC 6.1.1.10). Catalysed by methionyl-tRNA synthetase: metG (LMH63_14395).
Selenite => Hydrogen selenide. Hydrogen selenide + 3 NADP+ + 3 H2O <=> Selenite + 3 NADPH + 5 H+ (R03596, EC 1.8.1.9). Catalysed by thioredoxin reductase (NADPH): LMH63_08040, trxB (LMH63_16795).
Methylselenic acid => Methaneselenol. 2 NADPH + 2 H+ + Methylselenic acid <=> 2 NADP+ + 2 H2O + Methaneselenol (R09372, EC 1.8.1.9). Catalysed by thioredoxin reductase (NADPH): LMH63_08040, trxB.

This pathway is Selenocompound metabolism - Sediminicurvatus halobius.
KEGG pathway shai00450
Class: Metabolism > Metabolism of other amino acids
